# Quorum sensing - Candidatus Riesia pediculicola
KEGG pathway rip02024
Organism: Candidatus Riesia pediculicola (Prokaryotes > Bacteria > Enterobacteria > Riesia)
Projected from a reference pathway through KEGG orthologs, so not all of it need apply to this organism.
Class: Cellular Processes > Cellular community - prokaryotes

Quorum sensing (QS) is a regulatory system that allows bacteria to share information about cell density and adjust gene expression accordingly. All QS bacteria produce and release chemical signal molecules called autoinducers (AIs) that increase in concentration as a function of cell density. The most commonly studied AIs belong to one of the following three categories: acylated homoserine lactones, also referred to as AI-1, used by Gram-negative bacteria; peptide signals, used by Gram-positive bacteria; and AI-2, used by both Gram-negative and Gram-positive bacteria. QS can be divided into at least 4 steps: production of AIs by the bacterial cell; release of AIs, either actively or passively, into the surrounding environment; recognition of AIs by specific receptors; and leading to changes in gene regulation once they exceed a threshold concentration. The processes controlled by QS include virulence, competence, conjugation, antibiotic production, motility, sporulation, and biofilm formation.

## Genes
- RIEPE_0142: phospho-2-dehydro-3-deoxyheptonate aldolase [K01626; EC 2.5.1.54]
- ribA (RIEPE_0290): GTP cyclohydrolase II [K01497; EC 3.5.4.25]
- ribD (RIEPE_0178): riboflavin biosynthesis protein RibD [K11752; EC 3.5.4.26, 1.1.1.193]
- RIEPE_0158: inner membrane protein OxaA [K03217]
- RIEPE_0411: preprotein translocase SecE subunit [K03073]
- RIEPE_0273: preprotein translocase, SecG subunit [K03075]
- RIEPE_0430: preprotein translocase, SecY subunit [K03076]
- yajC (RIEPE_0180): preprotein translocase, YajC subunit [K03210]
- secA (RIEPE_0297): preprotein translocase, SecA subunit [K03070; EC 7.4.2.8]
- ftsY (RIEPE_0011): signal recognition particle-docking protein FtsY [K03110]
- RIEPE_0053: Ffh protein [K03106; EC 3.6.5.4]

## Compounds on the reference map, across all species
Oxygen; Orthophosphate; Sulfate; Succinate semialdehyde; 4-Aminobutanoate; L-Noradrenaline; L-Adrenaline; L-Fucose; N-Butyryl-L-homoserine lactone; N-(3-Oxooctanoyl)homoserine lactone; N-Heptanoylhomoserine lactone; N-(3-Hydroxy-7-cis-tetradecenoyl)homoserine lactone; 2-Heptyl-3-hydroxy-quinolone; AI-2; 3',5'-Cyclic diGMP; CAI-1; N-Acyl-L-homoserine lactone; cis-11-Methyl-2-dodecenoic acid; 2-Heptyl-4(1H)-quinolone; N-(4-Coumaroyl)-L-homoserine lactone; (4S)-4-Hydroxy-5-phosphooxypentane-2,3-dione; N-(3-Hydroxybutanoyl)-L-homoserine lactone; N-Hexanoyl-L-homoserine lactone; N-(3-Oxohexanoyl)-L-homoserine lactone; N-Octanoyl-L-homoserine lactone; N-3-Hydroxyoctanoyl-L-homoserine lactone; N-3-Oxo-dodecanoyl-L-homoserine lactone; cis-2-Dodecenoic acid; AIP-1; CSP; CSP; Blp; SHP2; SHP3; cCF10; iCF10; cAD1; iAD1; ComX pheromone; PhrA pentapeptide; PhrC pentapeptide; PhrE pentapeptide; PhrF pentapeptide; PhrG pentapeptide; PhrH pentapeptide; PhrK pentapeptide; NprX peptide; PapR peptide; AIP-2; AIP-3; AIP-4; AgrD peptide; AgrD1 peptide; GBAP; R-THMF
